Abscisic acid biosynthesis

Organism: Hordeum vulgare
Source: Plant Reactome R-HVU-1119374; GO: abscisic acid biosynthetic process (GO:0009688)

Inferred computationally, by protein orthology, from the curated rice pathway; names of forms and residue numbers follow that pathway's proteins.

Parent pathway: ABA biosynthesis and mediated signaling; Abscisic acid homeostasis

Steps in order:

Step 1. 9-cis-epoxycarotenoid dioxygenase
Reaction: 9'-cis-neoxanthin [plastid] + O2 [plastid] -> C25-allenic-apo-aldehyde [plastid] + xanthoxin [cytosol]
Catalysed by: 9-cis-epoxycarotenoid dioxygenase [plastid], 9-cis-epoxycarotenoid dioxygenase activity (EC 1.13.11.51)
Where:
  C25-allenic-apo-aldehyde = (3S,5R,6R)-3,5-dihydroxy-6,7-didehydro-5,6-dihydro-12'-apo-beta-caroten-12'-al
  xanthoxin = 2-cis,4-trans-xanthoxin
  9-cis-epoxycarotenoid dioxygenase = any of LOC123452108, LOC123395880
Leads to: step 2

Step 2. Xanthoxin dehydrogenase
Reaction: NAD+ + xanthoxin -> H+ + NADH + abscisic aldehyde
Location: cytosol
Catalysed by: LOC123452931, oxidoreductase activity (EC 1)
Leads to: step 3

Step 3. Abscisic-aldehyde oxidase
Reaction: H2O + O2 + abscisic aldehyde -> ABA + H2O2
Location: cytosol
Catalysed by: abscisic aldehyde oxidase, aldehyde oxidase activity (EC 1.2.3.1)
Where:
  ABA = (+)-abscisate
  abscisic aldehyde oxidase = any of Homologues of abscisic aldehyde oxidase (LOC_Os03g57680), Homologues of abscisic aldehyde oxidase (LOC_Os07g18120 )
  Homologues of abscisic aldehyde oxidase (LOC_Os03g57680) = any of LOC123452612, LOC123452610, LOC123452611
  Homologues of abscisic aldehyde oxidase (LOC_Os07g18120 ) = any of HORVU.MOREX.r3.7HG0743370, LOC123412504, LOC123407812, HORVU.MOREX.r3.7HG0743390

Members (10): HORVU.MOREX.r3.7HG0743370, HORVU.MOREX.r3.7HG0743390, LOC123395880, LOC123407812, LOC123412504, LOC123452108, LOC123452610, LOC123452611, LOC123452612, LOC123452931